One subsystem of AGORA2 Pediococcus acidilactici ERR2221294, a genome-scale metabolic model of Pediococcus acidilactici ERR2221294, version 2.01: 110 reactions and 111 genes.
Reactions are grouped by the subsystem they have in other AGORA2 strains.

reaction | equation | compartment | EC | gene rule | PMID
Demand for ATP, Cytosolic | ATP + Water → ADP + proton + hydrogenphosphate | cytoplasm | - | - | -
DNA replication | → DNA replication | cytoplasm | - | ERR2221294.contigs.RAST.CDS.1421 and ERR2221294.contigs.RAST.CDS.986 and ERR2221294.contigs.RAST.CDS.1598 and ERR2221294.contigs.RAST.CDS.349 and ERR2221294.contigs.RAST.CDS.1270 and ERR2221294.contigs.RAST.CDS.427 and ERR2221294.contigs.RAST.CDS.1515 and ERR2221294.contigs.RAST.CDS.1276 and ERR2221294.contigs.RAST.CDS.1823 and ERR2221294.contigs.RAST.CDS.1592 and ERR2221294.contigs.RAST.CDS.1599 and ERR2221294.contigs.RAST.CDS.1493 and ERR2221294.contigs.RAST.CDS.1506 and (ERR2221294.contigs.RAST.CDS.1279 or ERR2221294.contigs.RAST.CDS.254) and ERR2221294.contigs.RAST.CDS.1277 and (ERR2221294.contigs.RAST.CDS.1688 or ERR2221294.contigs.RAST.CDS.1499) and unknown gene and ERR2221294.contigs.RAST.CDS.343 and ERR2221294.contigs.RAST.CDS.1733 and ERR2221294.contigs.RAST.CDS.1271 and ERR2221294.contigs.RAST.CDS.1748 and ERR2221294.contigs.RAST.CDS.1507 and unknown gene | -
Protein biosynthesis | → Protein biosynthesis | cytoplasm | - | ERR2221294.contigs.RAST.CDS.286 and ERR2221294.contigs.RAST.CDS.889 and ERR2221294.contigs.RAST.CDS.367 and ERR2221294.contigs.RAST.CDS.359 and ERR2221294.contigs.RAST.CDS.279 and ERR2221294.contigs.RAST.CDS.1729 and ERR2221294.contigs.RAST.CDS.1848 and ERR2221294.contigs.RAST.CDS.1492 and ERR2221294.contigs.RAST.CDS.294 and ERR2221294.contigs.RAST.CDS.1815 and ERR2221294.contigs.RAST.CDS.295 and ERR2221294.contigs.RAST.CDS.523 and ERR2221294.contigs.RAST.CDS.429 and ERR2221294.contigs.RAST.CDS.1475 and ERR2221294.contigs.RAST.CDS.282 and ERR2221294.contigs.RAST.CDS.1766 and ERR2221294.contigs.RAST.CDS.1280 and ERR2221294.contigs.RAST.CDS.431 and ERR2221294.contigs.RAST.CDS.288 and ERR2221294.contigs.RAST.CDS.293 and ERR2221294.contigs.RAST.CDS.283 and ERR2221294.contigs.RAST.CDS.1422 and ERR2221294.contigs.RAST.CDS.928 and ERR2221294.contigs.RAST.CDS.94 and ERR2221294.contigs.RAST.CDS.292 and ERR2221294.contigs.RAST.CDS.410 and ERR2221294.contigs.RAST.CDS.368 and ERR2221294.contigs.RAST.CDS.291 and ERR2221294.contigs.RAST.CDS.268 and ERR2221294.contigs.RAST.CDS.289 and ERR2221294.contigs.RAST.CDS.1724 and ERR2221294.contigs.RAST.CDS.607 and ERR2221294.contigs.RAST.CDS.1792 and ERR2221294.contigs.RAST.CDS.923 and ERR2221294.contigs.RAST.CDS.1484 and ERR2221294.contigs.RAST.CDS.287 and ERR2221294.contigs.RAST.CDS.357 and ERR2221294.contigs.RAST.CDS.281 and ERR2221294.contigs.RAST.CDS.276 and ERR2221294.contigs.RAST.CDS.1814 and ERR2221294.contigs.RAST.CDS.1423 and ERR2221294.contigs.RAST.CDS.529 and ERR2221294.contigs.RAST.CDS.272 and ERR2221294.contigs.RAST.CDS.306 and ERR2221294.contigs.RAST.CDS.1269 and ERR2221294.contigs.RAST.CDS.1804 and (ERR2221294.contigs.RAST.CDS.363 or ERR2221294.contigs.RAST.CDS.1786) and ERR2221294.contigs.RAST.CDS.270 and ERR2221294.contigs.RAST.CDS.1822 and ERR2221294.contigs.RAST.CDS.409 and ERR2221294.contigs.RAST.CDS.1740 and ERR2221294.contigs.RAST.CDS.297 and ERR2221294.contigs.RAST.CDS.356 and ERR2221294.contigs.RAST.CDS.111 and ERR2221294.contigs.RAST.CDS.1282 and ERR2221294.contigs.RAST.CDS.277 and ERR2221294.contigs.RAST.CDS.271 and ERR2221294.contigs.RAST.CDS.290 and ERR2221294.contigs.RAST.CDS.1476 and ERR2221294.contigs.RAST.CDS.430 and ERR2221294.contigs.RAST.CDS.280 and ERR2221294.contigs.RAST.CDS.1491 and ERR2221294.contigs.RAST.CDS.1696 and ERR2221294.contigs.RAST.CDS.278 and ERR2221294.contigs.RAST.CDS.1978 and ERR2221294.contigs.RAST.CDS.1278 and ERR2221294.contigs.RAST.CDS.284 and ERR2221294.contigs.RAST.CDS.1764 and unknown gene and ERR2221294.contigs.RAST.CDS.950 and ERR2221294.contigs.RAST.CDS.1390 and ERR2221294.contigs.RAST.CDS.1747 and ERR2221294.contigs.RAST.CDS.285 and ERR2221294.contigs.RAST.CDS.1793 and ERR2221294.contigs.RAST.CDS.298 and ERR2221294.contigs.RAST.CDS.615 and ERR2221294.contigs.RAST.CDS.558 | -
RNA transcription | → RNA transcription | cytoplasm | - | ERR2221294.contigs.RAST.CDS.1727 and ERR2221294.contigs.RAST.CDS.1520 and ERR2221294.contigs.RAST.CDS.301 and unknown gene and ERR2221294.contigs.RAST.CDS.1268 and ERR2221294.contigs.RAST.CDS.1734 and ERR2221294.contigs.RAST.CDS.269 and ERR2221294.contigs.RAST.CDS.1494 and ERR2221294.contigs.RAST.CDS.1210 and ERR2221294.contigs.RAST.CDS.1209 and ERR2221294.contigs.RAST.CDS.1686 and ERR2221294.contigs.RAST.CDS.302 and unknown gene | -
Boundary reactions, cytoplasm, leaves the system: 4-Hydroxy-benzyl alcohol; 5-deoxyribose; glycolaldehyde; Hydroquinone.
Boundary reactions, cytoplasm, both ways: 4,5-dihydroxy-2,3-pentanedione; Produced biomass; Peptidoglycan polymer (n-1 subunits).
Boundary reactions, extracellular, both ways: meso-2,6-Diaminoheptanedioate; 4-Aminobenzoate; 4-hydroxybenzoate; 5-Methyltetrahydrofolate; Acetate; N-acetyl-D-glucosamine; Allantoin; L-arabinose; Arbutin; L-arginine; L-aspartate; Biotin; calcium(2+); Cadmium; cellobiose; Choline; Choline sulfate; Chloride; Carbon dioxide; Co2+; L-Carnitine; cytosine; Cu2+; L-cysteine; Diacetyl; 2-deoxy-D-ribose; Fe2+; Fe3+; Folate; D-Fructose; D-Galactose; D-Galactonate; galactitol; D-Glucosamine; D-glucose; D-gluconate; L-glutamine; L-glutamate; Glycine; glycine betaine; Glycerol; Oxidized glutathione; proton; Water; L-histidine; Hypoxanthine; L-isoleucine; potassium; D-lactate; L-lactate; Lactose; L-leucine; L-lysine; Maltose; D-Mannose; mannotriose (beta-1,4); Melibiose; D-Methionine; L-methionine; L-methionine-R-sulfoxide; L-Methionine Sulfoxide; magnesium; Mn2+; D-Mannitol; Menaquinone 7; Sodium; Nicotinate; Ammonium; O2; Ornithine; L-phenylalanine; Protoheme; hydrogenphosphate; (R)-Pantothenate; Propionate; L-proline; Putrescine; Ubiquinone-8; D-ribose; Riboflavin; Salicin; D-glucitol; L-serine; Siroheme; sulfate; Spermidine; Succinate; Sucrose; 5,6,7,8-Tetrahydrofolate; Thiamin; L-threonine; Trehalose; L-tryptophan; L-tyrosine; uracil; L-valine; Xanthine; aldehydo-D-xylose; Zinc.

Genes: ERR2221294.contigs.RAST.CDS.1421, ERR2221294.contigs.RAST.CDS.986, ERR2221294.contigs.RAST.CDS.1598, ERR2221294.contigs.RAST.CDS.349, ERR2221294.contigs.RAST.CDS.1270, ERR2221294.contigs.RAST.CDS.427, ERR2221294.contigs.RAST.CDS.1515, ERR2221294.contigs.RAST.CDS.1276, ERR2221294.contigs.RAST.CDS.1823, ERR2221294.contigs.RAST.CDS.1592, ERR2221294.contigs.RAST.CDS.1599, ERR2221294.contigs.RAST.CDS.1493, ERR2221294.contigs.RAST.CDS.1506, ERR2221294.contigs.RAST.CDS.1279, ERR2221294.contigs.RAST.CDS.254, ERR2221294.contigs.RAST.CDS.1277, ERR2221294.contigs.RAST.CDS.1688, ERR2221294.contigs.RAST.CDS.1499, ERR2221294.contigs.RAST.CDS.343, ERR2221294.contigs.RAST.CDS.1733, ERR2221294.contigs.RAST.CDS.1271, ERR2221294.contigs.RAST.CDS.1748, ERR2221294.contigs.RAST.CDS.1507, ERR2221294.contigs.RAST.CDS.286, ERR2221294.contigs.RAST.CDS.889, ERR2221294.contigs.RAST.CDS.367, ERR2221294.contigs.RAST.CDS.359, ERR2221294.contigs.RAST.CDS.279, ERR2221294.contigs.RAST.CDS.1729, ERR2221294.contigs.RAST.CDS.1848, ERR2221294.contigs.RAST.CDS.1492, ERR2221294.contigs.RAST.CDS.294, ERR2221294.contigs.RAST.CDS.1815, ERR2221294.contigs.RAST.CDS.295, ERR2221294.contigs.RAST.CDS.523, ERR2221294.contigs.RAST.CDS.429, ERR2221294.contigs.RAST.CDS.1475, ERR2221294.contigs.RAST.CDS.282, ERR2221294.contigs.RAST.CDS.1766, ERR2221294.contigs.RAST.CDS.1280, ERR2221294.contigs.RAST.CDS.431, ERR2221294.contigs.RAST.CDS.288, ERR2221294.contigs.RAST.CDS.293, ERR2221294.contigs.RAST.CDS.283, ERR2221294.contigs.RAST.CDS.1422, ERR2221294.contigs.RAST.CDS.928, ERR2221294.contigs.RAST.CDS.94, ERR2221294.contigs.RAST.CDS.292, ERR2221294.contigs.RAST.CDS.410, ERR2221294.contigs.RAST.CDS.368, ERR2221294.contigs.RAST.CDS.291, ERR2221294.contigs.RAST.CDS.268, ERR2221294.contigs.RAST.CDS.289, ERR2221294.contigs.RAST.CDS.1724, ERR2221294.contigs.RAST.CDS.607, ERR2221294.contigs.RAST.CDS.1792, ERR2221294.contigs.RAST.CDS.923, ERR2221294.contigs.RAST.CDS.1484, ERR2221294.contigs.RAST.CDS.287, ERR2221294.contigs.RAST.CDS.357, ERR2221294.contigs.RAST.CDS.281, ERR2221294.contigs.RAST.CDS.276, ERR2221294.contigs.RAST.CDS.1814, ERR2221294.contigs.RAST.CDS.1423, ERR2221294.contigs.RAST.CDS.529, ERR2221294.contigs.RAST.CDS.272, ERR2221294.contigs.RAST.CDS.306, ERR2221294.contigs.RAST.CDS.1269, ERR2221294.contigs.RAST.CDS.1804, ERR2221294.contigs.RAST.CDS.363, ERR2221294.contigs.RAST.CDS.1786, ERR2221294.contigs.RAST.CDS.270, ERR2221294.contigs.RAST.CDS.1822, ERR2221294.contigs.RAST.CDS.409, ERR2221294.contigs.RAST.CDS.1740, ERR2221294.contigs.RAST.CDS.297, ERR2221294.contigs.RAST.CDS.356, ERR2221294.contigs.RAST.CDS.111, ERR2221294.contigs.RAST.CDS.1282, ERR2221294.contigs.RAST.CDS.277, ERR2221294.contigs.RAST.CDS.271, ERR2221294.contigs.RAST.CDS.290, ERR2221294.contigs.RAST.CDS.1476, ERR2221294.contigs.RAST.CDS.430, ERR2221294.contigs.RAST.CDS.280, ERR2221294.contigs.RAST.CDS.1491, ERR2221294.contigs.RAST.CDS.1696, ERR2221294.contigs.RAST.CDS.278, ERR2221294.contigs.RAST.CDS.1978, ERR2221294.contigs.RAST.CDS.1278, ERR2221294.contigs.RAST.CDS.284, ERR2221294.contigs.RAST.CDS.1764, ERR2221294.contigs.RAST.CDS.950, ERR2221294.contigs.RAST.CDS.1390, ERR2221294.contigs.RAST.CDS.1747, ERR2221294.contigs.RAST.CDS.285, ERR2221294.contigs.RAST.CDS.1793, ERR2221294.contigs.RAST.CDS.298, ERR2221294.contigs.RAST.CDS.615, ERR2221294.contigs.RAST.CDS.558, ERR2221294.contigs.RAST.CDS.1727, ERR2221294.contigs.RAST.CDS.1520, ERR2221294.contigs.RAST.CDS.301, ERR2221294.contigs.RAST.CDS.1268, ERR2221294.contigs.RAST.CDS.1734, ERR2221294.contigs.RAST.CDS.269, ERR2221294.contigs.RAST.CDS.1494, ERR2221294.contigs.RAST.CDS.1210, ERR2221294.contigs.RAST.CDS.1209, ERR2221294.contigs.RAST.CDS.1686, ERR2221294.contigs.RAST.CDS.302

Subsystem: Exchange/demand reaction